# Lysosome - Branchiostoma belcheri (Belcher's lancelet)
KEGG pathway bbel04142
Organism: Branchiostoma belcheri (Belcher's lancelet) (Eukaryotes > Animals > other Chordates > Cephalochordates)
Genes are placed on KEGG's reference pathway by orthology. The organism may not use every step.
Class: Cellular Processes > Transport and catabolism

## Genes
* 109465397: 1-phosphatidylinositol 3-phosphate 5-kinase-like isoform X1 [K00921; EC 2.7.1.150]
* 109487383: N-acetylgalactosamine-6-sulfatase [K01132; EC 3.1.6.4]
* 109488254: arylsulfatase A [K01134; EC 3.1.6.8]
* 109470497: arylsulfatase B-like [K01135; EC 3.1.6.12]
* 109482418: arylsulfatase B-like [K01135; EC 3.1.6.12]
* 109467966: iduronate 2-sulfatase [K01136; EC 3.1.6.13]
* 109470078: N-acetylglucosamine-6-sulfatase [K01137; EC 3.1.6.14]
* 109467909: sialidase-1-like [K01186; EC 3.2.1.18]
* 109484476: sialidase-1-like [K01186; EC 3.2.1.18]
* 109484664: sialidase-1-like [K01186; EC 3.2.1.18]
* 109464789: beta-glucuronidase [K01195; EC 3.2.1.31]
* 109472527: hyaluronidase-1-like [K01197; EC 3.2.1.35]
* 109475028: hyaluronidase-1-like isoform X1 [K01197; EC 3.2.1.35]
* 109479776: hyaluronidase-1-like [K01197; EC 3.2.1.35]
* 109466312: glucosylceramidase [K01201; EC 3.2.1.45]
* 109470720: alpha-N-acetylgalactosaminidase [K01204; EC 3.2.1.49]
* 109475246: alpha-N-acetylglucosaminidase [K01205; EC 3.2.1.50]
* 109462895: alpha-L-fucosidase [K01206; EC 3.2.1.51]
* 109466677: L-iduronidase [K01217; EC 3.2.1.76]
* 109475624: dipeptidyl peptidase 1-like isoform X1 [K01275; EC 3.4.14.1]
* 109476393: dipeptidyl peptidase 1-like [K01275; EC 3.4.14.1]
* 109476394: dipeptidyl peptidase 1-like [K01275; EC 3.4.14.1]
* 109483414: tripeptidyl-peptidase 1-like [K01279; EC 3.4.14.9]
* 109473040: cathepsin B-like isoform X1 [K01363; EC 3.4.22.1]
* 109469267: cathepsin L1-like isoform X1 [K01365; EC 3.4.22.15]
* 109469276: cathepsin L1-like [K01365; EC 3.4.22.15]
* 109469277: cathepsin L1-like [K01365; EC 3.4.22.15]
* 109469278: cathepsin L1-like [K01365; EC 3.4.22.15]
* 109469281: cathepsin L1-like [K01365; EC 3.4.22.15]
* 109469283: cathepsin L1-like isoform X1 [K01365; EC 3.4.22.15]
* 109469284: cathepsin L1-like [K01365; EC 3.4.22.15]
* 109469285: cathepsin L1-like [K01365; EC 3.4.22.15]
* 109469286: cathepsin L1-like [K01365; EC 3.4.22.15]
* 109479740: cathepsin L1-like [K01365; EC 3.4.22.15]
* 109480487: cathepsin L1-like [K01365; EC 3.4.22.15]
* 109480828: pro-cathepsin H-like [K01366; EC 3.4.22.16]
* 109471023: legumain-like [K01369; EC 3.4.22.34]
* 109480300: legumain-like [K01369; EC 3.4.22.34]
* 109463171: putative cysteine proteinase CG12163 [K01373; EC 3.4.22.41]
* 109483273: cysteine proteinase 1-like isoform X1 [K01373; EC 3.4.22.41]
* 109487766: cathepsin O-like [K01374; EC 3.4.22.42]
* 109475415: lysosomal aspartic protease-like [K01379; EC 3.4.23.5]
* 109475550: LOW QUALITY PROTEIN: lysosomal aspartic protease-like [K01379; EC 3.4.23.5]
* 109478977: cathepsin D-like [K01379; EC 3.4.23.5]
* 109482592: N(4)-(Beta-N-acetylglucosaminyl)-L-asparaginase- like [K01444; EC 3.5.1.26]
* 109461930: N-sulfoglucosamine sulfohydrolase [K01565; EC 3.10.1.1]
* 109476412: V-type H+-transporting ATPase subunit H [K02144]
* 109484061: V-type H+-transporting ATPase subunit A [K02145; EC 7.1.2.2]
* 109480774: V-type H+-transporting ATPase subunit d [K02146]
* 109463238: V-type H+-transporting ATPase subunit B [K02147]
* 109473038: V-type H+-transporting ATPase subunit C [K02148]
* 109471029: V-type H+-transporting ATPase subunit D [K02149]
* 109467474: V-type H+-transporting ATPase subunit E [K02150]
* 109475812: V-type H+-transporting ATPase subunit F [K02151]
* 109466161: V-type H+-transporting ATPase subunit G [K02152]
* 109462331: V-type H+-transporting ATPase subunit a [K02154]
* 109470640: V-type H+-transporting ATPase 16kDa proteolipid subunit [K02155]
* 109466639: V-type H+-transporting ATPase 21kDa proteolipid subunit [K03661]
* 109470682: V-type H+-transporting ATPase S1 subunit [K03662]
* 109471750: ragulator complex protein LAMTOR3 [K04370]
* 109467997: clathrin light chain A-like isoform X1 [K04644]
* 109464678: clathrin heavy chain 1 isoform X1 [K04646]
* 109476074: mucolipin 3 [K04994]
* 109467840: chloride channel protein C-like [K05016]
* 109479329: chloride channel protein D-like [K05016]
* 109484860: H(+)/Cl(-) exchange transporter 7-like [K05016]
* 109471577: toll-like receptor 3 [K05401]
* 109476807: toll-like receptor 3 [K05401]
* 109481824: toll-like receptor 3 [K05401]
* 109484625: ATP-binding cassette, subfamily A (ABC1), member 2 [K05642]
* 109463270: ATP-binding cassette, subfamily A (ABC1), member 5 [K05648]
* 109465215: ATP-binding cassette sub-family B member 9-like [K05656]
* 109467740: ATP-binding cassette sub-family B member 9-like [K05656]
* 109467751: ATP-binding cassette sub-family B member 9-like [K05656]
* 109479400: lysophospholipase III [K06129; EC 3.1.1.5]
* 109466555: lysosome-associated membrane glycoprotein 1-like [K06528]
* 109466616: lysosome-associated membrane glycoprotein 1-like [K06528]
* 109466617: lysosome-associated membrane glycoprotein 1-like [K06528]
* 109466685: lysosome-associated membrane glycoprotein 1-like [K06528]
* 109466972: lysosome-associated membrane glycoprotein 2-like [K06528]
* 109472939: lysosome-associated membrane glycoprotein 2-like [K06528]
* 109476307: lysosome-associated membrane glycoprotein 1-like [K06528]
* 109478362: lysosome-associated membrane glycoprotein 2-like [K06528]
* 109481197: lysosome-associated membrane glycoprotein 1-like [K06528]
* 109481327: lysosome-associated membrane glycoprotein 1-like [K06528]
* 109481414: lysosome-associated membrane glycoprotein 2-like [K06528]
* 109481434: lysosome-associated membrane glycoprotein 1-like [K06528]
* 109482581: lysosome-associated membrane glycoprotein 1-like [K06528]
* 109486061: uncharacterized protein LOC109486061 [K06528]
* 109487002: lysosome-associated membrane glycoprotein 1-like [K06528]
* 109487039: lysosome-associated membrane glycoprotein 1-like [K06528]
* 109481228: cation-independent mannose-6-phosphate receptor-like [K06564]
* 109479983: serine\/threonine-protein kinase mTOR-like [K07203; EC 2.7.11.1]
* 109471238: regulatory-associated protein of mTOR-like [K07204]
* 109487884: ras-related protein Rab-7a [K07897; EC 3.6.5.2]
* 109477292: ADP-ribosylation factor-like protein 8B [K07955]
* 109467924: UDP-N-acetylglucosamine-lysosomal-enzyme [K08239; EC 2.7.8.17]
* 109488272: target of rapamycin complex subunit lst8-like [K08266]
* 109482106: biogenesis of lysosome-related organelles complex 1 subunit 4-like isoform X1 [K08366]
* 109480463: syntaxin-17-like [K08491]
* 109488119: synaptosomal-associated protein 29-like [K08509]
* 109477597: vesicle-associated membrane protein 7-like [K08515]
* 109485536: vesicle-associated membrane protein 7-like [K08515]
* 109483239: cathepsin Z-like isoform X1 [K08568; EC 3.4.18.1]
* 109477406: microphthalmia-associated transcription factor-like isoform X1 [K09105]
* 109483385: N-acetylglucosamine-1-phosphate transferase, gamma subunit [K10087]
* 109480070: cation-dependent mannose-6-phosphate receptor [K10089]
* 109462672: telomere length regulation protein TEL2 homolog [K11137]
* 109470275: AP-2 complex subunit alpha-2-like isoform X1 [K11824]
* 109479855: LOW QUALITY PROTEIN: AP-2 complex subunit mu-like [K11826]
* 109483759: AP-2 complex subunit sigma [K11827]
* 109485251: ectonucleoside triphosphate diphosphohydrolase 4-like isoform X1 [K12305; EC 3.6.1.6]
* 109464866: beta-galactosidase-like [K12309; EC 3.2.1.23]
* 109474654: di-N-acetylchitobiase [K12310; EC 3.2.1.-]
* 109476621: lysosomal alpha-glucosidase [K12316; EC 3.2.1.20]
* 109487765: acid ceramidase-like [K12348; EC 3.5.1.23]
* 109461507: sphingomyelin phosphodiesterase [K12350; EC 3.1.4.12]
* 109469765: ceroid-lipofuscinosis neuronal protein 6 [K12359]
* 109470966: protein CLN8-like [K12360]
* 109475514: protein CLN8-like [K12360]
* 109482511: protein CLN8-like [K12360]
* 109462415: beta-hexosaminidase subunit alpha-like isoform X1 [K12373; EC 3.2.1.52]
* 109465161: beta-hexosaminidase subunit beta-like [K12373; EC 3.2.1.52]
* 109465357: beta-hexosaminidase subunit beta-like [K12373; EC 3.2.1.52]
* 109465383: beta-hexosaminidase subunit beta-like [K12373; EC 3.2.1.52]
* 109479220: LOW QUALITY PROTEIN: beta-hexosaminidase subunit alpha-like [K12373; EC 3.2.1.52]
* 109485506: saposin [K12382]
* 109467954: lysosome membrane protein 2 [K12384]
* 109465808: Niemann-Pick C1 protein [K12385]
* 109474668: cystinosin [K12386]
* 109477252: sortilin [K12388]
* 109487801: ceroid-lipofuscinosis neuronal protein 5 [K12390]
* 109473830: AP-1 complex subunit gamma-1-like isoform X1 [K12391]
* 109479993: AP-1 complex subunit beta-1-like isoform X1 [K12392]
* 109486226: AP-1 complex subunit mu-1 isoform X1 [K12393]
* 109466962: AP-1 complex subunit sigma-2-like [K12394]
* 109475176: LOW QUALITY PROTEIN: AP-3 complex subunit delta-1-like [K12396]
* 109464389: AP-3 complex subunit beta-1-like isoform X1 [K12397]
* 109482646: AP-3 complex subunit mu-1-like isoform X1 [K12398]
* 109468880: AP-3 complex subunit sigma-1-like isoform X1 [K12399]
* 109468451: AP-4 complex subunit epsilon-1-like [K12400]
* 109473587: AP-4 complex subunit beta-1-like [K12401]
* 109471134: AP-4 complex subunit mu-1-like [K12402]
* 109474968: AP-4 complex subunit sigma-like [K12403]
* 109463339: ADP-ribosylation factor-binding protein GGA3-like isoform X1 [K12404]
* 109473640: lysosomal protective protein-like isoform X1 [K13289; EC 3.4.16.5]
* 109480593: lysosomal protective protein-like [K13289; EC 3.4.16.5]
* 109470961: epididymal secretory protein E1-like [K13443]
* 109477049: formylglycine-generating enzyme [K13444; EC 1.8.3.7]
* 109476508: two pore calcium channel protein 2 [K14077]
* 109470659: proton-coupled amino acid transporter 1-like [K14209]
* 109485281: amino acid transporter ANT1-like [K14209]
* 109478976: tartrate-resistant acid phosphatase type 5 [K14379; EC 3.1.3.2]
* 109486955: prostatic acid phosphatase-like [K14410; EC 3.1.3.2]
* 109466653: solute carrier family 15 member 4-like [K14638]
* 109483575: solute carrier family 15 member 4-like [K14638]
* 109477628: solute carrier family 38 (sodium-coupled neutral amino acid transporter), member 9 [K14995]
* 109471001: solute carrier family 29 (equilibrative nucleoside transporter), member 1/2/3 [K15014]
* 109463966: Ras-related GTP-binding protein A/B [K16185]
* 109465790: Ras-related GTP-binding protein C/D [K16186]
* 109477239: ragulator complex protein LAMTOR5 [K16344]
* 109478320: biogenesis of lysosome-related organelles complex 1 subunit 2-like [K16750]
* 109465733: two pore calcium channel protein 1 [K16896]
* 109473174: vacuolar protein sorting-associated protein 26B-like [K18466]
* 109487133: vacuolar protein sorting-associated protein 29 [K18467]
* 109473586: vacuolar protein sorting-associated protein 35-like isoform X1 [K18468]
* 109471414: AP-5 complex subunit beta-1 [K19022]
* 109483061: AP-5 complex subunit sigma-1 [K19024]
* 109484872: AP-5 complex subunit zeta-1 [K19025]
* 109471854: spatacsin [K19026]
* 109471136: zinc finger FYVE domain-containing protein 26 [K19027]
* 109485853: lipopolysaccharide-induced tumor necrosis factor-alpha factor homolog [K19363]
* 109485896: uncharacterized protein LOC109485896 [K19363]
* 109468433: vacuolar protein sorting-associated protein 13C-like [K19525]
* 109483424: vacuolar protein sorting-associated protein 13A-like [K19525]
* 109484617: SNARE-associated protein Snapin-like [K20002]
* 109483139: oxysterol-binding protein-related protein 2-like isoform X1 [K20174]
* 109472974: vacuolar protein sorting-associated protein 11 homolog [K20179]
* 109466945: vacuolar protein sorting-associated protein 16 homolog isoform X1 [K20180]
* 109487682: vacuolar protein sorting-associated protein 18 homolog [K20181]
* 109463343: vacuolar protein sorting-associated protein 33A-like [K20182]
* 109474764: vam6/Vps39-like protein isoform X1 [K20183]
* 109478089: vacuolar protein sorting-associated protein 41 homolog isoform X1 [K20184]
* 109478756: biogenesis of lysosome-related organelles complex 1 subunit 1-like [K20185]
* 109464625: biogenesis of lysosome-related organelles complex 1 subunit 3-like [K20186]
* 109476283: biogenesis of lysosome-related organelles complex 1 subunit 5-like [K20187]
* 109468638: biogenesis of lysosome-related organelles complex 1 subunit 6-like [K20188]
* 109480618: dysbindin-A-like [K20189]
* 109470637: ragulator complex protein LAMTOR1 [K20397]
* 109462884: ragulator complex protein LAMTOR2 [K20398]
* 109481503: ragulator complex protein LAMTOR4 [K20399]
* 109467011: DEP domain-containing mTOR-interacting protein-like [K20402]
* 109462115: TELO2-interacting protein 1 homolog [K20403]
* 109469559: oxysterol-binding protein 1-like isoform X1 [K20456]
* 109461848: oxysterol-binding protein-related protein 6-like [K20463]
* 109466175: kxDL motif-containing protein 1-like [K20818]
* 109480326: BLOC-1-related complex subunit 5-like isoform X1 [K20819]
* 109476758: uncharacterized protein LOC109476758 isoform X1 [K20820]
* 109478797: BLOC-1-related complex subunit 7-like [K20821]
* 109471989: BLOC-1-related complex subunit 8-like isoform X1 [K20822]
* 109474235: protein Malvolio-like [K21398]
* 109481177: phosphatidylinositol 3,5-bisphosphate 5-phosphatase [K22913; EC 3.1.3.-]
* 109487487: pleckstrin homology domain-containing family M member 1-like [K23282]
* 109480824: osteopetrosis-associated transmembrane protein 1-like [K23863]
* 109469616: LOW QUALITY PROTEIN: dmX-like protein 2 [K24155]
* 109485603: WD repeat-containing protein 7-like [K24738]
* 109478349: endosomal/lysomomal potassium channel TMEM175-like [K24915]
* 109465778: oxidation resistance protein 1-like [K25442]
* 109478821: lysosomal cholesterol signaling protein [K28455]
